Organism: Streptomyces rubellomurinus. Proteins placed by automatic annotation (unreviewed entries).

Member: L-histidine N(alpha)-methyltransferase (EC 2.1.1.44). Genes: egtD (VM95_26655, A0A0F2T8G0)
  L-histidine + 3 S-adenosyl-L-methionine = hercynine + 3 S-adenosyl-L-homocysteine + 3 H(+) [RHEA:38471]
Member: gamma-glutamyl hercynylcysteine S-oxide synthase (EC 1.14.99.50). Genes: egtB (VM95_26645, A0A0F2TCQ8)
  gamma-L-glutamyl-L-cysteine + hercynine + O2 = gamma-L-glutamyl-hercynylcysteine S-oxide + H2O [RHEA:42672]
Member: gamma-glutamyl hercynylcysteine S-oxide hydrolase (EC 3.5.1.118). Genes: egtC (VM95_26650, A0A0F2T8J2)
  gamma-L-glutamyl-hercynylcysteine S-oxide + H2O = S-(hercyn-2-yl)-L-cysteine S-oxide + L-glutamate [RHEA:42684]

Pathway: ergothioneine biosynthesis (amino-acid biosynthesis) in Streptomyces rubellomurinus.
